Homologous recombination - Streptococcus infantarius subsp. infantarius
KEGG pathway sif03440
Organism: Streptococcus infantarius subsp. infantarius (Prokaryotes > Bacteria > Bacilli > Streptococcus)
Derived from the reference map by orthology, which does not show that the pathway is active here.
Class: Genetic Information Processing > Replication and repair

Homologous recombination (HR) is essential for the accurate repair of DNA double-strand breaks (DSBs), potentially lethal lesions. HR takes place in the late S-G2 phase of the cell cycle and involves the generation of a single-stranded region of DNA, followed by strand invasion, formation of a Holliday junction, DNA synthesis using the intact strand as a template, branch migration and resolution. It is investigated that RecA/Rad51 family proteins play a central role. The breast cancer susceptibility protein Brca2 and the RecQ helicase BLM (Bloom syndrome mutated) are tumor suppressors that maintain genome integrity, at least in part, through HR.

## Genes
  pnpA (Sinf_0224): polynucleotide phosphorylase (PNPase) [K00962; EC 2.7.7.8]
  dnaC (Sinf_1934): replicative DNA helicase DnaC [K02314; EC 5.6.2.3]
  dnaG (Sinf_1201): DNA primase [K02316; EC 2.7.7.101]
  polA (Sinf_1851): DNA polymerase I [K02335; EC 2.7.7.7]
  dnaE (Sinf_0753): DNA polymerase III, subunit alpha [K02337; EC 2.7.7.7]
  dnaN (Sinf_0002): DNA polymerase III (beta subunit) [K02338; EC 2.7.7.7]
  Sinf_0546: DNA polymerase III delta subunit [K02340; EC 2.7.7.7]
  holB (Sinf_1482): DNA polymerase III delta' subunit [K02341; EC 2.7.7.7]
  Sinf_1686: DNA polymerase III epsilon subunit [K02342; EC 2.7.7.7]
  dnaX (Sinf_0597): DNA polymerase III, gamma and tau subunits [K02343; EC 2.7.7.7]
  ssbB (Sinf_0116): single-strand DNA-binding protein [K03111]
  ssbA (Sinf_1635): single-strand DNA-binding protein [K03111]
  Sinf_1797: single-strand DNA-binding protein [K03111]
  Sinf_1791: DNA topoisomerase [K03169; EC 5.6.2.1]
  dnaB (Sinf_1554): replication initiation and membrane attachment protein [K03346]
  ruvA (Sinf_1897): Holliday junction DNA helicase [K03550]
  ruvB (Sinf_0039): Holliday junction DNA helicase RuvB [K03551; EC 5.6.2.4]
  recA (Sinf_1892): recombination protein A [K03553]
  recX (Sinf_0418): regulatory protein [K03565]
  Sinf_1661: exo-deoxyribonuclease V alpha subunit [K03581; EC 3.1.11.5]
  recO (Sinf_0023): DNA repair and homologous recombination RecO [K03584]
  recF (Sinf_1953): recombination protein RecF [K03629]
  recN (Sinf_0513): DNA repair protein RecN (Recombination protein N) [K03631]
  recG (Sinf_1611): ATP-dependent DNA helicase RecG [K03655; EC 5.6.2.4]
  Sinf_0918: hypothetical protein [K03657; EC 5.6.2.4]
  pcrA (Sinf_1020): ATP-dependent DNA helicase PcrA [K03657; EC 5.6.2.4]
  recU (Sinf_0390): recombination protein U [K03700]
  polC (Sinf_0215): DNA polymerase III (alpha subunit) [K03763; EC 2.7.7.7]
  recR (Sinf_0527): recombination protein RecR [K06187]
  recJ (Sinf_0638): single-stranded-DNA-specific exonuclease RecJ [K07462; EC 3.1.-.-]
  dnaI (Sinf_1553): primosomal protein DnaI [K11144]
  rexA (Sinf_0627): ATP-dependent deoxyribonuclease (subunit A) [K16898; EC 5.6.2.4, 3.1.-.-]
  rexB (Sinf_0626): ATP-dependent deoxyribonuclease (subunit B) [K16899; EC 5.6.2.4, 3.1.-.-]
